L-serine biosynthesis in Pseudoalteromonas luteoviolacea DSM 6061

Class: Amino-acid biosynthesis. Proteins placed by automatic annotation (unreviewed entries).

Sub-pathway: L-serine from 3-phospho-D-glycerate
Step 1 of 3: phosphoglycerate dehydrogenase (EC 1.1.1.95); 2-oxoglutarate reductase (EC 1.1.1.399). Genes: N475_07315 (A0A167BR10)
  (2R)-3-phosphoglycerate + NAD(+) = 3-phosphooxypyruvate + NADH + H(+) [RHEA:12641]
  (R)-2-hydroxyglutarate + NAD(+) = 2-oxoglutarate + NADH + H(+) [RHEA:49612]
Step 2 of 3: phosphoserine transaminase (EC 2.6.1.52). Genes: serC (N475_00465, A0A166YPI1)
  O-phospho-L-serine + 2-oxoglutarate = 3-phosphooxypyruvate + L-glutamate [RHEA:14329]
  4-(phosphooxy)-L-threonine + 2-oxoglutarate = (R)-3-hydroxy-2-oxo-4-phosphooxybutanoate + L-glutamate [RHEA:16573]
Step 3 of 3: phosphoserine phosphatase (EC 3.1.3.3). Genes: N475_14280 (A0A166X455)
  O-phospho-D-serine + H2O = D-serine + phosphate [RHEA:24873]
  O-phospho-L-serine + H2O = L-serine + phosphate [RHEA:21208]
